Organism: Brassica napus
Source: MapMan bin assignment (PLAZA 5.0)

Genes assigned to this bin (4):
A07p20730, A09p15500, C09p18750, C06p19680

MapMan bin: Cell wall organisation > hemicellulose > xyloglucan > biosynthesis > galacturonosyltransferase (XUT1)
Identifier: 21.2.1.1.5
Parent bin: Cell wall organisation > hemicellulose > xyloglucan > biosynthesis
